Clusters of the STRING functional association network
Organism: Bos taurus
Each line gives the genes, then the name.

STRIP2, STK25, SIKE1, STRN3, STRIP1, CTTNBP2, PDCD10, STRN, SLMAP, STK24, CTTNBP2NL, STRN4 -> Mixed, incl. FAR/SIN/STRIPAK complex, and Far11/STRP
STK25, STRN3, STRIP1, PDCD10, STRN, CTTNBP2NL -> FAR/SIN/STRIPAK complex, and Far11/STRP
SNRNP200, LSM1, LSM5, SART1, LSM7, PRPF4, LSM2, TXNL4B, LSM3, PRPF31, LSM4, USP39, LSM8, SNRNP40, DDX23, PRPF8, LSM6, ENSBTAP00000064351, PRPF3, EFTUD2, ENSBTAP00000070502, LOC107132243, PRPF6 -> U4/U6 x U5 tri-snRNP complex
PPP6C, PPP6R3, ANKRD52, PPP6R2, ANKRD28, PPP6R1, ANKRD44 -> Mixed, incl. SIT4 phosphatase-associated protein family, and Serine/Threonine protein phosphatase PP2A-like
SNRNP200, SART1, PRPF4, PRPF31, SNRNP40, DDX23, PRPF8, PRPF3, EFTUD2, PRPF6 -> Mixed, incl. Spliceosomal tri-snRNP complex assembly, and U4/U6 snRNP
PPP1R7, PPP1R15A, PHKG2, PPP1R8, PHKB, PPP1R3A, EFR3A, PPP1R3B, PPP1CA, PPP1CB, PPP1R15B, PPP1R3C, PHKA1, PPP1R3F, PPP1R14A, PPP1R3D, PPP1R11, TTC7A, LRRC43, PPP1R12B, ENSBTAP00000058576, PPP1R3G, PHKG1, TTC7B, FAM126A, PHKA2, FAM126B, EFR3B, PPP1R12A, PPP1CC -> Protein phosphatase type 1 complex, and Phosphorylase kinase complex
PPP1R7, PPP1R15A, PPP1R8, PPP1R3A, PPP1R3B, PPP1CA, PPP1CB, PPP1R15B, PPP1R3C, PPP1R3F, PPP1R14A, PPP1R3D, PPP1R11, LRRC43, PPP1R12B, PPP1R3G, PPP1R12A, PPP1CC -> Protein phosphatase type 1 complex, and cGMP-dependent protein kinase interacting domain
PPP1R15A, PPP1R3A, PPP1R3B, PPP1CA, PPP1R15B, PPP1R3C, PPP1R3F, PPP1R3D, LRRC43, PPP1R3G, PPP1CC -> Protein phosphatase type 1 complex
PPP1R3A, PPP1R3B, PPP1CA, PPP1R3C, PPP1R3D, PPP1CC -> Protein phosphatase 1 regulatory subunit 3B/C/D, metazoa, and Serine-threonine protein phosphatase, N-terminal
SNRNP200, SNRNP40, PRPF8, EFTUD2, PRPF6 -> U5 snRNA binding, and Pre-mRNA-splicing factor Syf1-like
PPP1R7, PPP1R8, PPP1CB, PPP1R14A, PPP1R11, PPP1R12B, PPP1R12A -> cGMP-dependent protein kinase interacting domain, and Protein serine/threonine phosphatase inhibitor activity
PHKG2, PHKB, EFR3A, PHKA1, TTC7A, ENSBTAP00000058576, PHKG1, TTC7B, FAM126A, PHKA2, FAM126B, EFR3B -> Phosphorylase kinase complex, and Hyccin
PHKG2, PHKB, PHKA1, ENSBTAP00000058576, PHKG1, PHKA2 -> Phosphorylase kinase complex
EFR3A, TTC7A, TTC7B, FAM126A, FAM126B, EFR3B -> Hyccin, and Tetratricopeptide repeat protein 7, N-terminal
MAST1, C8H9orf64, ENSA, ARPP19, MASTL, MAST4, MAST3, DGKD -> Mixed, incl. Endosulphine, and Domain of unknown function (DUF1908)
TGM6, SPRTN, PRRT1, PRRT3-2, RNF216, FBXO28, OTUD4, PRRT2, PRRT4, PRRT3, PPP2R3A, ENSBTAP00000068529, LOC516736 -> Mixed, incl. Proline-rich transmembrane protein 3, and Hsp70-interacting protein, N-terminal
SPRTN, PRRT1, PRRT3-2, FBXO28, PRRT4, PRRT3, PPP2R3A, LOC516736 -> Mixed, incl. Proline-rich transmembrane protein 3, and phosphatidylinositol-3,4,5-trisphosphate 3-phosphatase activity
TGM6, RNF216, OTUD4, PRRT2, ENSBTAP00000068529 -> Mixed, incl. Hsp70-interacting protein, N-terminal, and Negative regulation of SNARE complex assembly
INF2, E1BA77_BOVIN, G3X8F1_BOVIN, ENSBTAP00000058168, PPP1R13B, ZFYVE21 -> Mixed, incl. Dppa2/4 conserved region, and Formin Homology 2 Domain
PRCC, PPM1M, XKR6, C7H19orf57, PPM1J, CTDSP1, PPM1D, ICAM4, PLPP6, NLRX1, CTDSPL, MTMR9-2, NT5DC2, PPEF2, DUSP18, ESS2, ZNF830, SH3BGR, CTDSP2, ZDHHC1, FHOD1, FERD3L, LCA5L, GLTPD2, G5E6L6_BOVIN, ZFAND6, PPM1A, ENSBTAP00000057893, ARMCX6, ILKAP, ENSBTAP00000062365, REST, ENSBTAP00000066046, PPM1F, NLRC3, ENSBTAP00000071960, PEAK3, DGCR2 -> Mixed, incl. PPM-type phosphatase-like domain, and Dullard phosphatase domain, eukaryotic
PPM1M, XKR6, PPM1J, PPM1D, PLPP6, NLRX1, MTMR9-2, NT5DC2, PPEF2, DUSP18, SH3BGR, ZDHHC1, LCA5L, GLTPD2, G5E6L6_BOVIN, PPM1A, ENSBTAP00000057893, ARMCX6, ILKAP, ENSBTAP00000062365, ENSBTAP00000066046, NLRC3, ENSBTAP00000071960, PEAK3 -> Mixed, incl. PPM-type phosphatase-like domain, and XK-related protein
PPM1M, XKR6, PPM1J, PPM1D, PLPP6, MTMR9-2, NT5DC2, PPEF2, DUSP18, SH3BGR, LCA5L, GLTPD2, G5E6L6_BOVIN, ARMCX6, ILKAP, ENSBTAP00000066046, PEAK3 -> Mixed, incl. Sigma factor PP2C-like phosphatases, and XK-related protein
PPM1M, PPM1J, PPM1D, PLPP6, NT5DC2, PPEF2, DUSP18, GLTPD2, ILKAP, PEAK3 -> Mixed, incl. Sigma factor PP2C-like phosphatases, and Geranylgeranyl diphosphate metabolic process
PPM1M, PLPP6, NT5DC2, PPEF2, DUSP18 -> Mixed, incl. Geranylgeranyl diphosphate metabolic process, and Serine/threonine-protein phosphatase with EF-hands
XKR6, MTMR9-2, SH3BGR, LCA5L, G5E6L6_BOVIN -> XK-related protein, and Lebercilin-like
NLRX1, ZDHHC1, PPM1A, ENSBTAP00000057893, NLRC3 -> Phosphatase 2C, C-terminal domain superfamily, and Regulation of protein oligomerization
PRCC, CTDSP1, ICAM4, CTDSPL, ESS2, ZNF830, CTDSP2, FHOD1, FERD3L, ZFAND6, REST, PPM1F, DGCR2 -> Mixed, incl. Dullard phosphatase domain, eukaryotic, and A20-like zinc fingers
CTDSP1, CTDSPL, CTDSP2, FHOD1, ZFAND6, REST, PPM1F -> Mixed, incl. Dullard phosphatase domain, eukaryotic, and A20-like zinc fingers
PRCC, ICAM4, ESS2, ZNF830, FERD3L, DGCR2 -> Mixed, incl. Multi-layer follicle stage, and Regulation of dopaminergic neuron differentiation
FOXF1, MOB3B, DDX19B, DDX19A, LOC787410, NCKAP5L, TMEM59L, PDCD5, SEPTIN14, SEPTIN3, FLII, PID1, SEPTIN12, TFCP2, CA12, SEPTIN1, BAIAP2L1, DOK3, MPP7, OVOS2, MYOF, KRT222, EFHD2, CDC42EP2, SEPTIN2, CDC42SE2, SEPTIN10, LRRFIP2, PAWR, ENTPD7, MARCKSL1, VGLL2, BASP1, SEPTIN8, KAAG1, ENSBTAP00000060329, SEPTIN4, SEPTIN5, SEPTIN7, IGFBP4, UACA, GIPC2, SEPTIN11, FOXQ1, CDC42BPA, ENSBTAP00000066709, CRIM1, SEPTIN9, SEPTIN6, TMEM250, ENSBTAP00000070241, ENSBTAP00000070932, CDC42EP4, LRRFIP1 -> Mixed, incl. Septin, and CRIB domain
MOB3B, LOC787410, NCKAP5L, TMEM59L, SEPTIN14, SEPTIN3, SEPTIN12, SEPTIN1, BAIAP2L1, DOK3, MPP7, MYOF, CDC42EP2, SEPTIN2, CDC42SE2, SEPTIN10, ENTPD7, SEPTIN8, ENSBTAP00000060329, SEPTIN4, SEPTIN5, SEPTIN7, GIPC2, SEPTIN11, FOXQ1, CDC42BPA, ENSBTAP00000066709, CRIM1, SEPTIN9, SEPTIN6, TMEM250, ENSBTAP00000070241, ENSBTAP00000070932, CDC42EP4 -> Mixed, incl. Septin, and CRIB domain
SEPTIN14, SEPTIN3, SEPTIN12, SEPTIN1, MYOF, CDC42EP2, SEPTIN2, SEPTIN10, SEPTIN8, SEPTIN4, SEPTIN5, SEPTIN7, GIPC2, SEPTIN11, ENSBTAP00000066709, CRIM1, SEPTIN9, SEPTIN6, TMEM250 -> Septin, and Ferlin A-domain
SEPTIN3, SEPTIN12, SEPTIN1, SEPTIN2, SEPTIN8, SEPTIN4, SEPTIN5, SEPTIN7, SEPTIN11, SEPTIN9, SEPTIN6 -> Septin
SEPTIN2, SEPTIN5, SEPTIN7, SEPTIN11, SEPTIN9, SEPTIN6 -> Septin
LSM1, LSM5, LSM7, LSM2, LSM3, LSM4, LSM8, LSM6, ENSBTAP00000064351, LOC107132243 -> U6 snRNP
MOB3B, LOC787410, NCKAP5L, TMEM59L, BAIAP2L1, DOK3, MPP7, CDC42SE2, ENTPD7, ENSBTAP00000060329, FOXQ1, CDC42BPA, ENSBTAP00000070241, ENSBTAP00000070932, CDC42EP4 -> Mixed, incl. CDC42 small effector protein, and IRSp53/MIM homology domain
LOC787410, BAIAP2L1, CDC42SE2, CDC42BPA, ENSBTAP00000070932, CDC42EP4 -> Mixed, incl. CDC42 small effector protein, and IRSp53/MIM homology domain
LSM2, LSM3, LSM4, LSM8, LSM6 -> Lsm2-8 complex
MOB3B, NCKAP5L, TMEM59L, MPP7, FOXQ1 -> Mixed, incl. Nck-associated protein 5-like, and Uncharacterised protein family, TMEM59
FOXF1, DDX19B, DDX19A, PDCD5, FLII, PID1, TFCP2, CA12, OVOS2, KRT222, EFHD2, LRRFIP2, PAWR, MARCKSL1, VGLL2, BASP1, KAAG1, IGFBP4, UACA, LRRFIP1 -> Mixed, incl. LRRFIP family, and poly(A)+ mRNA export from nucleus
